One subsystem of AGORA2 Bacteroides plebeius M12 DSM 17135, a genome-scale metabolic model of Bacteroides plebeius M12 DSM 17135, version 2.01: 4 reactions and 3 genes.

1. Adenine Phosphoribosyltransferase, EC 2.4.2.7, 2.4.2.8
   Adenine + 5-Phospho-alpha-D-ribose 1-diphosphate → AMP + Diphosphate  (cytosol)
   Genes: 484018.6.peg.960

2. Guanine Phosphoribosyltransferase, EC 2.4.2.22, 2.4.2.7, 2.4.2.8
   Guanine + 5-Phospho-alpha-D-ribose 1-diphosphate → GMP + Diphosphate  (cytosol)
   Genes: 484018.6.peg.1083

3. Hypoxanthine Phosphoribosyltransferase (Hypoxanthine), EC 2.4.2.8
   Hypoxanthine + 5-Phospho-alpha-D-ribose 1-diphosphate → IMP + Diphosphate  (cytosol)
   Genes: 484018.6.peg.1083

4. uracil phosphoribosyltransferase, EC 2.4.2.9
   5-Phospho-alpha-D-ribose 1-diphosphate + uracil → Diphosphate + UMP  (cytosol)
   Genes: 484018.6.peg.1510

Genes: 484018.6.peg.960, 484018.6.peg.1083, 484018.6.peg.1510

Subsystem: Nucleotide salvage pathway